Propanoate degradation in Bifidobacterium mellis

Class: Organic acid metabolism. Proteins placed by automatic annotation (unreviewed entries).

Member: aconitate hydratase (EC 4.2.1.3). Genes: JF70_06000 (A0A0F4L2F9)
  citrate = D-threo-isocitrate [RHEA:10336]
Member: 3-isopropylmalate dehydratase (EC 4.2.1.33). Genes: leuC (JF70_02700, A0A0F4L3L9)
  (2R,3S)-3-isopropylmalate = (2S)-2-isopropylmalate [RHEA:32287]
